Complex: Predicted complex ACKR3-ATP5F1D-ATP5F1E-ATP5IF1 and others
Organism: Homo sapiens
Complex Portal accession: CPX-24354

Components:
1. GUCY2C (Guanylyl cyclase C, UniProt P25092)
2. ACKR3 (Atypical chemokine receptor 3, UniProt P25106)
3. ATP5F1D (ATP synthase F(1) complex subunit delta, mitochondrial, UniProt P30049)
4. ATP5MC3 (ATP synthase F(0) complex subunit C3, mitochondrial, UniProt P48201)
5. ATP5F1E (ATP synthase F(1) complex subunit epsilon, mitochondrial, UniProt P56381)
6. TAS2R41 (Taste receptor type 2 member 41, UniProt P59536)
7. MOG (Myelin-oligodendrocyte glycoprotein, UniProt Q16653)
8. SLC35F1 (Solute carrier family 35 member F1, UniProt Q5T1Q4)
9. ZDHHC22 (Palmitoyltransferase ZDHHC22, UniProt Q8N966)
10. ATP5IF1 (ATPase inhibitor, mitochondrial, UniProt Q9UII2)

hu.MAP: huMAP3_13050.1
Evidence: machine learning method evidence used in automatic assertion (ECO:0008004)